Biotin biosynthesis in Halomonas cerina

Class: Cofactor biosynthesis. Proteins placed by automatic annotation (unreviewed entries).

Sub-pathway: 7,8-diaminononanoate from 8-amino-7-oxononanoate (SAM route)
Step 1 of 1: adenosylmethionine--8-amino-7-oxononanoate transaminase (EC 2.6.1.62). Genes: bioA (FHR94_000551, A0A839V716)
  (8S)-8-amino-7-oxononanoate + S-adenosyl-L-methionine = S-adenosyl-4-methylsulfanyl-2-oxobutanoate + (7R,8S)-7,8-diammoniononanoate [RHEA:16861]

Sub-pathway: biotin from 7,8-diaminononanoate
Step 1 of 2: dethiobiotin synthase (EC 6.3.3.3). Genes: bioD (FHR94_000552, A0A839V5Q1)
  (7R,8S)-7,8-diammoniononanoate + CO2 + ATP = (4R,5S)-dethiobiotin + ADP + phosphate + 3 H(+) [RHEA:15805]
Step 2 of 2: biotin synthase (EC 2.8.1.6). Genes: bioB (FHR94_000556, A0A839V9F0)
  (4R,5S)-dethiobiotin + (sulfur carrier)-SH + 2 reduced [2Fe-2S]-[ferredoxin] + 2 S-adenosyl-L-methionine = (sulfur carrier)-H + biotin + 2 5'-deoxyadenosine + 2 L-methionine + 2 oxidized [2Fe-2S]-[ferredoxin] [RHEA:22060]

Not placed at a step:
Member: 8-amino-7-oxononanoate synthase (EC 2.3.1.47). Genes: bioF (FHR94_000555, A0A839V0P2)
  6-carboxyhexanoyl-[ACP] + L-alanine + H(+) = (8S)-8-amino-7-oxononanoate + holo-[ACP] + CO2 [RHEA:42288]
